Exchange/demand reaction in Brachyspira pilosicoli WesB
Subsystem of AGORA2 Brachyspira pilosicoli WesB, a genome-scale metabolic model of Brachyspira pilosicoli WesB, version 2.01. It holds 467 reactions and 119 genes.

1. Demand for ATP, Cytosolic
   ATP + H2O => ADP + H+ + phosphate  (cytosol)

2. DNA replication
   => DNA replication  (cytosol)
   Genes: WESB_RS02605 and unknown gene and (WESB_RS04745 or WP_014932790.1) and (WESB_RS05170 or WP_014932859.1) and WESB_RS08185 and WESB_RS11620 and (WESB_RS00595 or WESB_RS09290 or WESB_RS00030) and (WESB_RS04275 or WESB_RS11370 or WESB_RS03485 or WP_013243902.1 or WP_014932711.1) and WESB_RS05620 and (WP_014932778.1 or WESB_RS04670) and (WESB_RS09485 or WP_014933549.1) and unknown genes and WESB_RS11505 and unknown gene and WESB_RS01155 and unknown gene and WESB_RS04255 and unknown gene and (WESB_RS04645 or WESB_RS01995 or WP_013244953.1) and unknown gene and WESB_RS10675 and WESB_RS10715

3. Protein biosynthesis
   => Protein biosynthesis  (cytosol)
   Genes: WESB_RS07185 and WESB_RS05525 and unknown gene and (WESB_RS12035 or WESB_RS07470) and WESB_RS09135 and WESB_RS12850 and WESB_RS10730 and WESB_RS06735 and WESB_RS07075 and WESB_RS11770 and WESB_RS08935 and WESB_RS03405 and WESB_RS11695 and WESB_RS11765 and WESB_RS03330 and WESB_RS02760 and unknown gene and WESB_RS11250 and WESB_RS11705 and WESB_RS11740 and WESB_RS01940 and WESB_RS11645 and WESB_RS11660 and WESB_RS01945 and WESB_RS11700 and WESB_RS04150 and WESB_RS09040 and WESB_RS00075 and WESB_RS09035 and WESB_RS11775 and WESB_RS11750 and WESB_RS03325 and WESB_RS02120 and WESB_RS11790 and WESB_RS11680 and WESB_RS04340 and WESB_RS11745 and WESB_RS11635 and WESB_RS11730 and (WESB_RS12260 or WP_014933972.1) and WESB_RS11675 and WESB_RS11755 and WESB_RS11735 and WESB_RS10725 and (WESB_RS11000 or WP_014933786.1) and WESB_RS11710 and WESB_RS06230 and WESB_RS02130 and WESB_RS11690 and WESB_RS04210 and WESB_RS10570 and WESB_RS07905 and WESB_RS01325 and WESB_RS11720 and WESB_RS11685 and WESB_RS02520 and WESB_RS01950 and WESB_RS12265 and WESB_RS02275 and WESB_RS11515 and WESB_RS11725 and WESB_RS09295 and WESB_RS03045 and WESB_RS11715 and WESB_RS01915 and WESB_RS06795 and WESB_RS11795 and WESB_RS11760 and WESB_RS03975 and WESB_RS11655 and WESB_RS11650 and WESB_RS11365 and WESB_RS11375 and WESB_RS09050 and WESB_RS04160 and WESB_RS05380 and WESB_RS00400

4. RNA transcription
   => RNA transcription  (cytosol)
   Genes: unknown gene and (WP_014932862.1 or WESB_RS05185) and WESB_RS10610 and WESB_RS11640 and unknown gene and WESB_RS01065 and WESB_RS01955 and WESB_RS01960 and unknown gene and (WP_014933065.1 or WESB_RS04740 or WESB_RS09695) and (WESB_RS07190 or WP_014933194.1) and WESB_RS02420 and unknown gene

Boundary reactions, cytosol, leaves the system: 4-Hydroxy-benzyl alcohol; 5-deoxyribose; S-Adenosyl-4-methylthio-2-oxobutanoate; Hydroquinone; Biotin; 5-Deoxyadenosine.

Boundary reactions, extracellular space, both ways: (S)-propane-1,2-diol; 1-hydroxy S-ibuprofen; 1-hydroxy S-ibuprofen-glucuronide; 1-OH-midazolam-glucuronide; 1-OH-midazolam; 2-hydroxy-atorvastatin-acid / ortho-hydroxy-atorvastatin acid; 2-hydroxy-atorvastatin-acyl-glucuronide; 2-hydroxy-atorvastatin-lactone / ortho-hydroxy-atorvastatin lactone; 2-hydroxy-atorvastatin-lactone-glucuronide; 2-hydroxy-S-ibuprofen; 2-hydroxy S-ibuprofen-glucuronide; 2-Hydroxycarbamazepine; 2-Hydroxy Carbamazepine Glucuronide; 2-Hydroxymetronidazole; 2-Hydroxymetronidazole Glucuronide; 3-hydroxy S-ibuprofen; 3-hydroxy S-ibuprofen-glucuronide; 3-methoxy-acetaminophen; 3-Hydroxycarbamazepine; 3-Hydroxy Carbamazepine Glucuronide; 3-Hydroxydesloratadine; 3-Hydroxydesloratadine Glucuronide; 3-Hydroxy N-Desethylamiodarone (3-Hydroxy_MDEA) (M8); 3-Hydroxy N-Desethylamiodarone Glucuronide (3-Hydroxy_MDEA_Glc) (M15); 3-Hydroxymorphinan; 3-Hydroxymorphinan O-Glucuronide; 4-Dehydroxytempol; 4-Dehydroxytempol 1-O-Glucuronide; 4-OH-midazolam-glucuronide; 4-Hydroxydiclofenac; 4-Hydroxydiclofenac Glucuronide; 4-Hydroxybenzyl Ketoprofen; 4-Hydroxybenzyl Ketoprofen Glucuronide; 4-Hydroxy Levamisole (M1); 4-Hydroxy Levamisole Glucuronide; 4-Hydroxymethamphetamine; 4-Hydroxymethamphetamine Glucuronide; 4-Hydroxypropanolol; 4-Hydroxypropranolol Glucuronide; 4-Hydroxytriazolam; 4-Hydroxy Triazolam Glucuronide; 4-Hydroxyvoriconazole; 4-Hydroxyvoriconazole Glucuronide; 4-OH-midazolam; 5-Hydroxy-Sulfapyridine; 5-Hydroxy-Sulfapyridine-O-Glucuronide; 5-hydroxy-fluvastatin; 5-hydroxy-fluvastatin-glucuronide; 6-beta-OH-gliclazide; 6-beta-OH-gliclazide-glucuronide; 6-hydroxy-fluvastatin; 6-hydroxy-fluvastatin-glucuronide; 7-beta-OH-gliclazide; 7-beta-OH-gliclazide-glucuronide; 7-hydroxy-Efavirenz; 7-hydroxy-Efavirenz Glucuronide; 8,14-Dihydroxyefavirenz; 8,14-Dihydroxyefavirenz Glucuronide; 8-hydroxy-Efavirenz; 8-hydroxy-Efavirenz Glucuronide; chenodeoxycholate; L-cysteate(1-); N-Hydroxylated Phenacetin; N-Hydroxylated Phenacetin Glucuronide; R-6-Hydroxywarfarin; R-6-Hydroxywarfarin Glucuronate; R-7-Hydroxywarfarin; R-7-Hydroxy Warfarin Glucuronate; R-8-Hydroxywarfarin; R-8-Hydroxywarfarin Glucuronate; S-4-Hydroxywarfarin; S-4-Hydroxywarfarin Glucuronate; S-6-Hydroxywarfarin; S-6-Hydroxywarfarin Glucuronate; Acetate; Acetyl 4-Aminobenzoylglycine; Acetyl 4-Aminobenzoylglycine Glucuronide; Acetaldehyde; N-acetyl-D-glucosamine; acetaminophen/ paracetamol; Acetaminophen Glucuronide; Acetaminophen glucuronide; Adenosylcobalamin; L-alanine; L-alanyl-L-aspartate; L-alanyl-L-glutamine; L-alanyl-L-glutamate; L-alanylglycine; L-alanyl-L-histidine; L-alanyl-L-leucine; L-alanyl-L-threonine; Allantoin; 4-Hydroxyalprazolam; 4-Hydroxyalprazolam Glucuronide; Alpha-Hydroxyalprazolam; Alpha-Hydroxyalprazolam Glucuronide; Desmethylalfentanil (AM14); Desmethylalfentanil Glucuronide (AM14 Glucuronide); AM1c (cyclosporine); AM1c-glucuronide (cyclosporine); N-(4-Hydroxyphenyl)Propanamide (AM5); N-(4-Hydroxyphenyl)Propanamide Glucuronide (AM5 Glucuronide); Desmethylnoralfentanil (AM6); Desmethylnoralfentanil Glucuronide (AM6 Glucuronide); Amiodarone; Carboxylamiodarone (M12); Carboxylamiodarone Glucuronide (M19); Amiodarone Glucuronide (M16); 4-Aminobenzoylglycine; 4-Aminobenzoylglycine Glucuronide; Oxidation Product Of M3 M6; Amantadine M6 Glucuronide; Arbutin; L-arginine; L-asparagine; atorvastatin-acid; atorvastatin-acyl-glucuronide / G2; atorvastatin-ether-glucuronide -G1; atorvastatin-lactone; atorvastatin-lactone-ether-glucuronide / G3; (Bis-(P-Hydroxyphenyl)-Pyridyl-2-Methane; Bis-(P-Hydroxy-Phenyl)-Pyridyl-2-Methane Glucuronide; BILR 355; BILR M10; BILR M12; BILR M14; BILR M15; BILR M16; BILR M7; Bosentan; Bosentan Glucuronide; Biotin; Butyrate; butanesulfonate; benzoate; Benzoic Acid Glucuronide; calcium(2+); S-carboxy ibuprofen; S-carboxy ibuprofen glucuronide; Cob(I)alamin; Cob(II)alamin; Carbamazepine; Carbamazepine Glucuronide; Cadmium; CD6168; CD6168 Glucuronide; cellobiose; L-cysteinylglycine; Chloramphenicol; Chloramphenicol 3-Glucuronide.

Boundary reactions, extracellular space, both ways: Choline; Cholate; Choline sulfate; Chloride; Celecoxib; Carboxycelecoxib; Carboxycelecoxib Glucuronide; Celecoxib Glucuronide; Clopidogrel Carboxylic Acid; Clopidogrel Acyl-Beta-D-Glucuronide; Carbon dioxide; Co2+; L-Carnitine; chromate; cerivastatin-M1; cerivastatin-M23; cytosine; Cu2+; cerivastatin-M1-glucuronide; cerivastatin-M23-glucuronide; Deaminated Amiodarone (M5); Deaminated Amiodarone Glucuronide (M14); Diclofenac; Diclofenac Acyl Glucuronide; deoxycholic acid; laurate; Di-N-Desethylamiodarone (DDEA); Di-N-Desethylamiodarone Glucuronide Conjugate (DDEA_Glc); Desmethylastemizole; Desmethylastemozole Glucuronide; glycochenodeoxycholate; Digoxin; Digoxin 16-Glucuronide; Deleobuvir; Deleobuvir Glucuronide; 5-O-Desmethyl Donepezil; 6-O-Desmethyldonepezil; Donepezil Metabolite M11; Donepezil Metabolite M12; Donepezil Metabolite M13; Donepezil Metabolite M14; Donepezil Metabolite M9; Etravarine Dihydroxylated (M4, M5, M6); Etravarine Dihydroxylated Glucuronide; Dihydroxyvoriconazole; Dihydroxyvoriconazole Glucuronide; 2-deoxy-D-ribose; Dextrorphan; Dextrorphan O-Glucuronide; Efavirenz; Efavirenz Glucuronide; Eltrombopag; Eltrombopag Glucuronide (M2); Eltrombopag M3 (Glucuronide Conjugate); Eltrombopag M4 (Glucuronide Conjugate); Estradiol c; Estriol c; Estrone cytosol; ethanesulfonate; Ethanol; Ezetimibe; Ezetimibe Glucuronide; Fe2+; Fe3+; Folate; D-Fructose; L-fucose; fluvastatin; fluvstatin-glucuronide; des-isopropyl-dihydro-fluvastatin-tetranor; des-isopropyl-dihydro-fluvastatin-tetranor-glucuronide; D-Galactose; galactitol; D-Glucosamine; glycocholate; glucuronide-conjugate of 3-methoxy-acetaminophen; D-glucose; D-glucuronate; Galantamine; Galantamine Glucuronide; L-glutamate; Glycine; Glycyl-L-asparagine; Glycyl-L-aspartate; glycine betaine; Glycerol; Gly-Cys; Glycyl-L-glutamine; Glycyl-L-glutamate; Glycylleucine; Glycyl-L-methionine; Glycylphenylalanine; Glycylproline; Glycyl-L-tyrosine; Gemfibrozil; Gemfibrozil 1-O-Beta-Glucuronide; Gemfibrozil M1 (4-Ring Hydroxylated Metabolite); Gemfibrozil M2 (Benzyl Alcohol Metabolite); Gemfibrozil M3 (Benzoic Acid Metabolite); M3 Glucuronide; M2 Glucuronide; M1 Glucuronide; glucuronide-thiomethyl-acetaminophen conjugate; proton; Hydrogen; Water; hexanesulfonate; Hg2+; L-histidine; Hesperetin; Hesperetin 3,7-Diglucuronide; Hesperetin 3-O-Glucuronide (Aglycone Of Hesperidin); Hesperetin 3-O-Sulfate; Hesperetin 3-O-Glucuronide 7-Sulfate; Hesperetin 7-O-Glucuronide (Aglycone Of Hesperidin); Hesperetin 7-O-Sulfate; Hesperetin 7-O-Glucuronide 3-Sulfate; Hypoxanthine; ibuprofen-S; ibuprofen acyl glucuronide; L-isoleucine; Indomethacin; Indomethacin Glucuronide; Indole; Indinavir; Indanyl Glucuronide M1; Isethionic acid; Isosorbide 5-Mononitrate; Isosorbide 5-Mononitrate 2-Beta-D-Glucuronide; potassium; Ketoprofen (2-(3-Benzoylphenyl)Propionic Acid); Ketoprofen Glucuronide; Lactulose; L-leucine; Losartan-E3174/ losartan-M6; Losartan; Losartan-N1-glucuronide; Losartan-M4 (glucuronide derivative); Losartan-N2-glucuronide / Losartan-M7; L-lysine; Maltose; D-Mannose; mannotriose (beta-1,4); Midazolam; Midazolam Glucuronide; Midazolam-Glucuronide; D-Methionine; L-methionine; L-methionyl-L-alanine; L-methionine-R-sulfoxide.

Boundary reactions, extracellular space, both ways: L-Methionine Sulfoxide; magnesium; Misonidazole; Misonidazole Glucuronide; Mn2+; D-Mannitol; 3-(n-Morpholino)Propanesulfonic Acid; Menaquinone 7; Morphine; Morphine 3-Glucuronide; Morphine 6-Glucuronide; methanesulfonate; Metronidazole; Metronidazole Beta-D-Glucuronide; Sodium; Ammonium; NMN; Nitrate; Nisoldipine (M5); Nisoldipine (M5) Glucuronide; Norverapamil; Norverapamil Glucuronide; O2; octadecanoate (n-C18:0); O-Desmethylepigalantamine; O-Desmethylepigalantamine Glucuronide; O-Desmethylgalantamine; O-Desmethylgalantamine Glucuronide; Etravarine Monohydroxylated (M1, M2, M3); Etravarine Monohydroxylated Glucuronide (M7); P-Hydroxyphenobarbital; Phenobarbital O-Glucuronide; Ornithine; Lead; p-Cresol; Protoheme; p-hydroxyphenylpropionic acid; 3-(3-Hydroxyphenyl)Propionate Glucuronide; Phenacetin Glucuronide; hydrogenphosphate; Pimelate; L-proline; Probenecid; Probenecid Acyl Beta-D-Glucuronide; Prontosil; Prontosil Glucuronide; Propranolol; Propranolol Glucuronide; Paroxetine Mi; Paroxetine Mii; Paroxetine Mii Glucuronide; Paroxetine Mi Glucuronide; Putrescine; pitavastatin; pitavastatin-glucuronide; pravastatin; pravastatin glucuronide; Pyruvate; R406; Lactam N-Glucuronide Of R406; R529; Glucuronide R529; R788 (Fostamatinib); Regorafenib; Repaglinide; Repaglinide Acyl-Beta-D-Glucuronide; D-ribose; SKF 104557 (N-Despropyl Ropinirole); SKF 104557 Carbamyl Glucuronide; SKF 96990; SKF 96990 Glucuronide; Hydroxy Ropinirole; SKF 89124 Glucuronide; rosuvastatin; rosuvastatin-glucuronide; Salicin; Sb-611855 (Intermediate Of M3); Sb_Y (Intermediate Of M4); D-glucitol; SCH 488128; SCH 57871; SCH 57871 Glucuronide; L-serine; Nw 1689 (N-Dealkylated Safinamide); Nw 1689 Acyl Glucuronide; Sulfathiazole; Sulfathiazole Glucuronide; Siroheme; simvastatin-acyl-glucuronide; 2-Sulfamoylacetylphenol; 2-Sulfamoylacetylphenol Glucuronide; simvastatin dihydroxy acid form; SN-38; SN38 glucuronide; sulfate; Spermidine; Sulfinpyrazone; Sulfinpyrazone Glucuronide; Sulfinpyrazone Sulfone; Sulfinpyrazone Sulfone Glucuronide; Sitagliptin; Sitagliptin M3 (Ether Glucuronide Conjugate Of A Hydroxylated Derivative); Sitagliptin M4 (N-Carbomyl Glucuronide Conjugate); Stachyose; Succinate; Sucrose; sulfoacetate; N-(2-Methyl-3-Chlorophenyl)-Anthranilic Acid; Taurine; taurocholate; taurochenodeoxycholate; Taurodeoxycholic acid; Troglitazone; Troglitazone Glucuronide; Thiamin; thiomethyl-sulphoxide-conjugate-acetaminophen; Tolfenamic Acid; Tolfenamic Acid 1A; Tolfenamic Acid 1B; Tolfenamic Acid 1X; Tolfenamic Acid 2; Tolfenamic Acid 2A; Tolfenamic Acid 3; Tolfenamic Acid 4; N-(2-Hydroxymethyl-3-Chlorophenyl)-Anthranilic Acid; N-(2-Hydroxymethyl-3-Chloro-4-Hydroxyphenyl)-Anthranilic Acid; N-(2-Formyl-3-Chlorophenyl) Anthranilic Acid; N-(2-Methyl-3- Chloro-4-Hydroxyphenyl)-Anthranilic Acid; Tolfenamic Acid M4A; N-(2-Methyl-3-Chloro-5-Hydroxyphenyl)-Anthranilic Acid; Tolfenamic Acid M5A; Tolfenamic Acid M5B; N-(2-Carboxy-3-Chlorophenyl)-Anthranilic Acid; N-(2-Methyl-3-Chloro-4-Metoxyphenyl)-Anthranilic Acid; Telmisartan; Telmisartan Glucuronide; thiomethyl-conjugate-acetaminophen; Tolcapone; Tolcapone N-Acetyl Amino Metabolite; Tolcapone N-Acetyl Amino Glucuronide; Tolcapone Amine Derivative; Tolcapone Amine Glucuronide; Tolcapone 3-Beta-D-Glucuronide; Tempol 1-O-Glucuronide And 4-O-Glucoside; Tempol 4-O-Glucoside; Tempol 4-O-Glucuronide; Tempol Hydroxylamine; Trehalose; L-tryptophan; thiomethyl-sulphoxide-acetaminophen-glucuronide.

Boundary reactions, extracellular space, both ways: tetradecanoate (n-C14:0); uracil; L-valine; Xanthine; Zinc.

Boundary reactions, cytosol, both ways: Produced biomass; Sulfur.

Genes: WESB_RS02605, WESB_RS04745, WP_014932790.1, WESB_RS05170, WP_014932859.1, WESB_RS08185, WESB_RS11620, WESB_RS00595, WESB_RS09290, WESB_RS00030, WESB_RS04275, WESB_RS11370, WESB_RS03485, WP_013243902.1, WP_014932711.1, WESB_RS05620, WP_014932778.1, WESB_RS04670, WESB_RS09485, WP_014933549.1, WESB_RS11505, WESB_RS01155, WESB_RS04255, WESB_RS04645, WESB_RS01995, WP_013244953.1, WESB_RS10675, WESB_RS10715, WESB_RS07185, WESB_RS05525, WESB_RS12035, WESB_RS07470, WESB_RS09135, WESB_RS12850, WESB_RS10730, WESB_RS06735, WESB_RS07075, WESB_RS11770, WESB_RS08935, WESB_RS03405, WESB_RS11695, WESB_RS11765, WESB_RS03330, WESB_RS02760, WESB_RS11250, WESB_RS11705, WESB_RS11740, WESB_RS01940, WESB_RS11645, WESB_RS11660, WESB_RS01945, WESB_RS11700, WESB_RS04150, WESB_RS09040, WESB_RS00075, WESB_RS09035, WESB_RS11775, WESB_RS11750, WESB_RS03325, WESB_RS02120, WESB_RS11790, WESB_RS11680, WESB_RS04340, WESB_RS11745, WESB_RS11635, WESB_RS11730, WESB_RS12260, WP_014933972.1, WESB_RS11675, WESB_RS11755, WESB_RS11735, WESB_RS10725, WESB_RS11000, WP_014933786.1, WESB_RS11710, WESB_RS06230, WESB_RS02130, WESB_RS11690, WESB_RS04210, WESB_RS10570, WESB_RS07905, WESB_RS01325, WESB_RS11720, WESB_RS11685, WESB_RS02520, WESB_RS01950, WESB_RS12265, WESB_RS02275, WESB_RS11515, WESB_RS11725, WESB_RS09295, WESB_RS03045, WESB_RS11715, WESB_RS01915, WESB_RS06795, WESB_RS11795, WESB_RS11760, WESB_RS03975, WESB_RS11655, WESB_RS11650, WESB_RS11365, WESB_RS11375, WESB_RS09050, WESB_RS04160, WESB_RS05380, WESB_RS00400, WP_014932862.1, WESB_RS05185, WESB_RS10610, WESB_RS11640, WESB_RS01065, WESB_RS01955, WESB_RS01960, WP_014933065.1, WESB_RS04740, WESB_RS09695, WESB_RS07190, WP_014933194.1, WESB_RS02420